Ligand: areg
Organism: Xenopus tropicalis

Receptors in cell-cell communication lists:
- egfr: listed by ConnectomeDB2025; inferred from the human pair; PMID 10085134, 2466334